# Flagellar assembly - Dehalobacter sp. CF
KEGG pathway dec02040
Organism: Dehalobacter sp. CF (Prokaryotes > Bacteria > Clostridia > Dehalobacter)
Derived from the reference map by orthology, which does not show that the pathway is active here.
Class: Cellular Processes > Cell motility

## Genes
  fliE (DCF50_p1549): Flagellar hook-basal body complex protein FliE [K02408]
  fliF (DCF50_p1548): Flagellar M-ring protein FliF [K02409]
  fliG (DCF50_p1547): Flagellar motor switch protein FliG [K02410]
  fliH (DCF50_p1546): Flagellar assembly protein FliH [K02411]
  fliI (DCF50_p1545): Flagellum-specific ATP synthase FliI [K02412; EC 7.4.2.8]
  fliJ (DCF50_p1544): Flagellar FliJ protein [K02413]
  DCF50_p1525: Flagellar hook-length control protein [K02414]
  flbL (DCF50_p1542): flagellar basal body-associated protein FliL [K02415]
  fliM (DCF50_p1541): Flagellar motor switch protein FliM [K02416]
  fliY (DCF50_p1540): Flagellar motor switch protein FliN [K02417]
  fliO (DCF50_p1538): Flagellar biosynthesis protein, FliO [K02418]
  fliP (DCF50_p1537): Flagellar biosynthesis protein FliP [K02419]
  fliQ (DCF50_p1536): Flagellar biosynthesis protein FliQ [K02420]
  fliR (DCF50_p1535): Flagellar biosynthesis protein FliR [K02421]
  flhA (DCF50_p1533): Flagellar biosynthesis protein FlhA [K02400]
  flhB (DCF50_p1534): Flagellar biosynthesis protein FlhB [K02401]
  flgB (DCF50_p1521): Flagellar basal-body rod protein FlgB [K02387]
  flgC (DCF50_p1550): Flagellar basal-body rod protein FlgC [K02388]
  figD (DCF50_p1524): Flagellar basal-body rod modification protein FlgD [K02389]
  flgG (DCF50_p1523): Flagellar hook protein FlgE [K02390]
  flhO (DCF50_p1520): Flagellar basal-body rod protein FlgF [K02391]
  flgG (DCF50_p1522): Flagellar basal-body rod protein FlgG [K02392]
  flgK (DCF50_p1581): Flagellar hook-associated protein FlgK [K02396]
  flgL (DCF50_p1580): Flagellar hook-associated protein FlgL [K02397]
  flaA (DCF50_p1558): Flagellin protein FlaA [K02406]
  flaA (DCF50_p1559): Flagellin protein FlaA [K02406]
  fliD (DCF50_p1556): Flagellar hook-associated protein FliD [K02407]
  fliS (DCF50_p1555): Flagellar biosynthesis protein FliS [K02422]
  motA (DCF50_p1584): Flagellar motor rotation protein MotA [K02556]
  motA (DCF50_p697): Flagellar motor rotation protein MotA [K02556]
  motB (DCF50_p1585): Flagellar motor rotation protein MotB [K02557]
  motB (DCF50_p698): Flagellar motor rotation protein MotB [K02557]
  flgM (DCF50_p1583): flagellar biosynthesis anti-sigma factor protein FlgM [K02398]
  DCF50_p2538: RNA polymerase sigma factor RpoD [K03086]
  DCF50_p1650: RNA polymerase sigma-54 factor RpoN [K03092]
  DCF50_p1526: RNA polymerase sigma factor for flagellar operon [K02405]

## Related pathways
  Bacterial chemotaxis; Bacterial secretion system
